Pathway: Carbapenem biosynthesis - Gimesia alba
KEGG pathway gaz00332
Organism: Gimesia alba (Prokaryotes > Bacteria > Planctomycetota > Gimesia)
Projected from a reference pathway through KEGG orthologs, so not all of it need apply to this organism.
Only part of this genome's gene assignments is listed here.
Class: Metabolism > Biosynthesis of other secondary metabolites

Carbapenems are broad-spectrum beta-lactam antibiotics, which are often considered as the antibiotics of last resort. A naturally occurring carbapenem, thienamycin, was first discovered in Streptomyces cattleya. This diagram shows how a simple carbapenem, carbapenem-3-carboxylate, is synthesized from malonyl-CoA and pyrroline-5-carboxylate. For structurally complex carbapenems, such as thienamycin, olivanic acid, epi-thienamycin and carbapenems of the OA-6129 group, uncertainty remains about the mechanism and timing for the inversion of the C-5 carbapenam bridgehead, the desaturation of the C-2/C-3 bond and the attachment of the C-2 and C-6 side chains.

Reactions:
  L-Glutamate => L-Glutamyl 5-phosphate. ATP + L-Glutamate <=> ADP + L-Glutamyl 5-phosphate (R00239, EC 2.7.2.11). Catalysed by glutamate 5-kinase: proB (Pan241w_54060).
  L-Glutamyl 5-phosphate => L-Glutamate 5-semialdehyde. L-Glutamate 5-semialdehyde + Orthophosphate + NADP+ <=> L-Glutamyl 5-phosphate + NADPH + H+ (R03313, EC 1.2.1.41). Catalysed by glutamate-5-semialdehyde dehydrogenase: proA_1 (Pan241w_14000).
